One subsystem of KBase model GCF_000968055.1, a genome-scale metabolic model of Alteracholeplasma palmae J233: 6 reactions and 1 gene.
The model file names no subsystems; reactions are grouped by the subsystem or pathway that their identifiers have in BiGG, VMH, KEGG or MetaCyc, so a group may be only a fragment of its pathway.

1. Hexanoyl-CoA:acetyl-CoA C-acyltransferase, EC 2.3.1.16
   Acetyl-CoA + Hexanoyl-CoA <-> CoA + 3-Oxooctanoyl-CoA  (cytosol)
   Genes: BN854_RS06070

2. Octanoyl-CoA:acetyl-CoA C-acyltransferase, EC 2.3.1.16
   Acetyl-CoA + Octanoyl-CoA <-> CoA + 3-Oxodecanoyl-CoA  (cytosol)
   Genes: BN854_RS06070

3. myristoyl-CoA:acetylCoA C-myristoyltransferase, EC 2.3.1.155, 2.3.1.16
   Acetyl-CoA + Myristoyl-CoA <-> CoA + 3-Oxopalmitoyl-CoA  (cytosol)
   Genes: BN854_RS06070

4. Decanoyl-CoA:acetyl-CoA C-acyltransferase, EC 2.3.1.16
   Acetyl-CoA + Decanoyl-CoA <-> CoA + 3-Oxododecanoyl-CoA  (cytosol)
   Genes: BN854_RS06070

5. butanoyl-CoA:acetyl-CoA C-butanoyltransferase, EC 2.3.1.16, 2.3.1.9
   Acetyl-CoA + Butyryl-CoA <-> CoA + 3-Oxohexanoyl-CoA  (cytosol)
   Genes: BN854_RS06070 or BN854_RS06070

6. Lauroyl-CoA:acetyl-CoA C-acyltransferase, EC 2.3.1.16
   Acetyl-CoA + Lauroyl-CoA <-> CoA + 3-Oxotetradecanoyl-CoA  (cytosol)
   Genes: BN854_RS06070

Subsystem: Fatty acid elongation